Lipoprotein biosynthesis (signal peptide cleavage) in Ditibartonella apis

Class: Protein modification. Proteins placed by automatic annotation (unreviewed entries).

Other members. Genes: lspA (PEB0149_019230, A0A1R0FBS4)
